# mitochondrial electron transport / ATP synthesis

Organism: Eucalyptus grandis
Source: MapMan bin assignment (MapMan 3, Phytozome 201)

Genes assigned to this bin (2):
- ubiquinone-20
- vitamin k1

Identifier: 9.1001
Parent bin: mitochondrial electron transport / ATP synthesis
